L-cysteine biosynthesis in Paraburkholderia pallida

Class: Amino-acid biosynthesis. Proteins placed by automatic annotation (unreviewed entries).

Sub-pathway: L-cysteine from L-serine
Step 2 of 2: cysteine synthase (EC 2.5.1.47). Genes: cysM (E1956_07455, A0A4P7CMR5)
  O-acetyl-L-serine + hydrogen sulfide = L-cysteine + acetate [RHEA:14829]
